Pathway: Chloroalkane and chloroalkene degradation - Lysinibacillus varians
KEGG pathway lgy00625
Organism: Lysinibacillus varians (Prokaryotes > Bacteria > Bacilli > Lysinibacillus)
The steps and any description are KEGG's general ones. This genome's genes are matched to them by orthology.
Class: Metabolism > Xenobiotics biodegradation and metabolism

## Reactions
- Chloroacetaldehyde => Chloroacetic acid. Chloroacetaldehyde + NAD+ + H2O <=> Chloroacetic acid + NADH + H+ (R05286, EC 1.2.1.3). Catalysed by aldehyde dehydrogenase (NAD+): T479_10935, T479_08870, T479_03780.
- Chloroacetic acid => Glycolate. Chloroacetic acid + H2O <=> Glycolate + Hydrochloric acid (R05287, EC 3.8.1.2). Catalysed by 2-haloacid dehalogenase: T479_13530.
- trans-3-Chloro-2-propene-1-ol => trans-3-Chloroallyl aldehyde. trans-3-Chloro-2-propene-1-ol + NAD+ <=> trans-3-Chloroallyl aldehyde + NADH + H+ (R05233, EC 1.1.1.1). Catalysed by alcohol dehydrogenase, propanol-preferring: adhP (T479_10840); alcohol dehydrogenase: T479_17680.
- trans-3-Chloroallyl aldehyde => trans-3-Chloroacrylic acid. trans-3-Chloroallyl aldehyde + H2O <=> trans-3-Chloroacrylic acid + 2 H+ (R05237, EC 1.2.1.3). Catalysed by aldehyde dehydrogenase (NAD+): T479_10935, T479_08870, T479_03780.
- cis-3-Chloro-2-propene-1-ol => cis-3-Chloroallyl aldehyde. cis-3-Chloro-2-propene-1-ol + NAD+ <=> cis-3-Chloroallyl aldehyde + NADH + H+ (R05234, EC 1.1.1.1). Catalysed by alcohol dehydrogenase, propanol-preferring: adhP; alcohol dehydrogenase: T479_17680.
- cis-3-Chloroallyl aldehyde => cis-3-Chloroacrylic acid. cis-3-Chloroallyl aldehyde + H2O <=> cis-3-Chloroacrylic acid + 2 H+ (R05238, EC 1.2.1.3). Catalysed by aldehyde dehydrogenase (NAD+): T479_10935, T479_08870, T479_03780.
